Purine nucleoside salvage in Amphiprion percula

Class: Purine metabolism. Proteins placed by automatic annotation (unreviewed entries).

Member: purine-nucleoside phosphorylase (EC 2.4.2.1). Genes: ENSAPEG00000002617.1 (A0A3P8RSN4), PNP (A0A3P8TRD1), ENSAPEG00000021731.1 (A0A3P8U242), ENSAPEG00000023382.1 (A0A3P8U6I2)
  guanosine + phosphate = alpha-D-ribose 1-phosphate + guanine [RHEA:13233]
  inosine + phosphate = alpha-D-ribose 1-phosphate + hypoxanthine [RHEA:27646]
  2'-deoxyguanosine + phosphate = 2-deoxy-alpha-D-ribose 1-phosphate + guanine [RHEA:27738]
  2'-deoxyinosine + phosphate = 2-deoxy-alpha-D-ribose 1-phosphate + hypoxanthine [RHEA:27750]
Member: purine-nucleoside phosphorylase (EC 2.4.2.1). Genes: ENSAPEG00000021731.1 (A0A3P8U6I6)
  guanosine + phosphate = alpha-D-ribose 1-phosphate + guanine [RHEA:13233]
  inosine + phosphate = alpha-D-ribose 1-phosphate + hypoxanthine [RHEA:27646]
  2'-deoxyinosine + phosphate = 2-deoxy-alpha-D-ribose 1-phosphate + hypoxanthine [RHEA:27750]
  2'-deoxyguanosine + phosphate = 2-deoxy-alpha-D-ribose 1-phosphate + guanine [RHEA:27738]
Member: purine-nucleoside phosphorylase (EC 2.4.2.1). Genes: ENSAPEG00000021731.1 (A0A3P8U260)
  inosine + phosphate = alpha-D-ribose 1-phosphate + hypoxanthine [RHEA:27646]
  guanosine + phosphate = alpha-D-ribose 1-phosphate + guanine [RHEA:13233]
  2'-deoxyguanosine + phosphate = 2-deoxy-alpha-D-ribose 1-phosphate + guanine [RHEA:27738]
  2'-deoxyinosine + phosphate = 2-deoxy-alpha-D-ribose 1-phosphate + hypoxanthine [RHEA:27750]
Member: purine-nucleoside phosphorylase (EC 2.4.2.1). Genes: ENSAPEG00000012310.1 (A0A3P8SXY1), PNP (A0A3P8TSL5), ENSAPEG00000021731.1 (A0A3P8TXH3)
  inosine + phosphate = alpha-D-ribose 1-phosphate + hypoxanthine [RHEA:27646]
  guanosine + phosphate = alpha-D-ribose 1-phosphate + guanine [RHEA:13233]
  2'-deoxyinosine + phosphate = 2-deoxy-alpha-D-ribose 1-phosphate + hypoxanthine [RHEA:27750]
  2'-deoxyguanosine + phosphate = 2-deoxy-alpha-D-ribose 1-phosphate + guanine [RHEA:27738]
